Trehalose biosynthesis in Rathayibacter toxicus

Class: Glycan biosynthesis. Proteins placed by automatic annotation (unreviewed entries).

Member: trehalose-phosphatase (EC 3.1.3.12). Genes: VT73_05160 (A0A0C5BDN1)
  alpha,alpha-trehalose 6-phosphate + H2O = alpha,alpha-trehalose + phosphate [RHEA:23420]
Other members. Genes: VT73_06950 (A0A0U1PSR6)
